Fatty acid biosynthesis in Pelagicoccus albus

Class: Lipid metabolism. Proteins placed by automatic annotation (unreviewed entries).

Member: enoyl-[acyl-carrier-protein] reductase (NADH) (EC 1.3.1.9); trans-2-enoyl-CoA reductase (NAD(+)) (EC 1.3.1.44). Genes: fabV (H5P27_07295, A0A7X1B581)
  a 2,3-saturated acyl-[ACP] + NAD(+) = a (2E)-enoyl-[ACP] + NADH + H(+) [RHEA:10240]
  a 2,3-saturated acyl-CoA + NAD(+) = a (2E)-enoyl-CoA + NADH + H(+) [RHEA:18177]
Member: beta-ketoacyl-[acyl-carrier-protein] synthase III (EC 2.3.1.180). Genes: fabH (H5P27_16535, A0A7X1B8I7)
  malonyl-[ACP] + acetyl-CoA + H(+) = 3-oxobutanoyl-[ACP] + CO2 + CoA [RHEA:12080]
Member: 3-oxoacyl-[acyl-carrier-protein] reductase (EC 1.1.1.100). Genes: fabG (H5P27_00335, A0A7X1B2R7)
  a (3R)-hydroxyacyl-[ACP] + NADP(+) = a 3-oxoacyl-[ACP] + NADPH + H(+) [RHEA:17397]
Member: beta-ketoacyl-[acyl-carrier-protein] synthase I (EC 2.3.1.41); beta-ketoacyl-[acyl-carrier-protein] synthase II (EC 2.3.1.179). Genes: fabF (H5P27_00345, A0A7X1B2L2)
  a fatty acyl-[ACP] + malonyl-[ACP] + H(+) = a 3-oxoacyl-[ACP] + holo-[ACP] + CO2 [RHEA:22836]
  (9Z)-hexadecenoyl-[ACP] + malonyl-[ACP] + H(+) = 3-oxo-(11Z)-octadecenoyl-[ACP] + holo-[ACP] + CO2 [RHEA:55040]
Other members. Genes: acpP (H5P27_00340, A0A7X1B4R1), accB (H5P27_09780, A0A7X1E8N4)
